Pathway: Aminoacyl-tRNA biosynthesis - Alteromonas australica H 17
KEGG pathway aal00970
Organism: Alteromonas australica H 17 (Prokaryotes > Bacteria > other Gammaproteobacteria > Alteromonas)
The steps and any description are KEGG's general ones. This genome's genes are matched to them by orthology.
Class: Genetic Information Processing > Translation

## Reactions
- L-Tyrosine => L-Tyrosyl-tRNA(Tyr). ATP + L-Tyrosine + tRNA(Tyr) <=> AMP + Diphosphate + L-Tyrosyl-tRNA(Tyr) (R02918, EC 6.1.1.1). Catalysed by tyrosyl-tRNA synthetase: EP13_15110.
- L-Alanine => L-Alanyl-tRNA. ATP + L-Alanine + tRNA(Ala) <=> AMP + Diphosphate + L-Alanyl-tRNA (R03038, EC 6.1.1.7). Catalysed by alanyl-tRNA synthetase: EP13_05400.
- L-Arginine => L-Arginyl-tRNA(Arg). ATP + L-Arginine + tRNA(Arg) <=> AMP + Diphosphate + L-Arginyl-tRNA(Arg) (R03646, EC 6.1.1.19). Catalysed by arginyl-tRNA synthetase: EP13_05655.
- L-Asparagine => L-Asparaginyl-tRNA(Asn). ATP + L-Asparagine + tRNA(Asn) <=> AMP + Diphosphate + L-Asparaginyl-tRNA(Asn) (R03648, EC 6.1.1.22). Catalysed by asparaginyl-tRNA synthetase: EP13_07005.
- L-Cysteine => L-Cysteinyl-tRNA(Cys). ATP + L-Cysteine + tRNA(Cys) <=> AMP + Diphosphate + L-Cysteinyl-tRNA(Cys) (R03650, EC 6.1.1.16). Catalysed by cysteinyl-tRNA synthetase: EP13_11885.
- L-Glutamine => Glutaminyl-tRNA. ATP + L-Glutamine + tRNA(Gln) <=> AMP + Diphosphate + Glutaminyl-tRNA (R03652, EC 6.1.1.18). Catalysed by glutaminyl-tRNA synthetase: EP13_09645.
- Glycine => Glycyl-tRNA(Gly). ATP + Glycine + tRNA(Gly) <=> AMP + Diphosphate + Glycyl-tRNA(Gly) (R03654, EC 6.1.1.14). Catalysed by glycyl-tRNA synthetase alpha chain: EP13_00035; glycyl-tRNA synthetase beta chain: glyS (EP13_00030).
- L-Histidine => L-Histidyl-tRNA(His). ATP + L-Histidine + tRNA(His) <=> AMP + Diphosphate + L-Histidyl-tRNA(His) (R03655, EC 6.1.1.21). Catalysed by histidyl-tRNA synthetase: EP13_12945.
- L-Isoleucine => L-Isoleucyl-tRNA(Ile). ATP + L-Isoleucine + tRNA(Ile) <=> AMP + Diphosphate + L-Isoleucyl-tRNA(Ile) (R03656, EC 6.1.1.5). Catalysed by isoleucyl-tRNA synthetase: ileS (EP13_12770).
- L-Leucine => L-Leucyl-tRNA. ATP + L-Leucine + tRNA(Leu) <=> AMP + Diphosphate + L-Leucyl-tRNA (R03657, EC 6.1.1.4). Catalysed by leucyl-tRNA synthetase: leuS (EP13_09170).
- L-Lysine => L-Lysyl-tRNA. ATP + L-Lysine + tRNA(Lys) <=> AMP + Diphosphate + L-Lysyl-tRNA (R03658, EC 6.1.1.6). Catalysed by lysyl-tRNA synthetase, class II: EP13_06020.
- L-Methionine => L-Methionyl-tRNA. ATP + L-Methionine + tRNA(Met) <=> AMP + Diphosphate + L-Methionyl-tRNA (R03659, EC 6.1.1.10). Catalysed by methionyl-tRNA synthetase: metG (EP13_11860).
- L-Methionyl-tRNA + 10-Formyltetrahydrofolate <=> Tetrahydrofolate + N-Formylmethionyl-tRNA (R03940, EC 2.1.2.9). Catalysed by methionyl-tRNA formyltransferase: fmt (EP13_00095).
- L-Phenylalanine => L-Phenylalanyl-tRNA(Phe). ATP + L-Phenylalanine + tRNA(Phe) <=> AMP + Diphosphate + L-Phenylalanyl-tRNA(Phe) (R03660, EC 6.1.1.20). Catalysed by phenylalanyl-tRNA synthetase alpha chain: EP13_08175; phenylalanyl-tRNA synthetase beta chain: pheT (EP13_08180).
- L-Proline => L-Prolyl-tRNA(Pro). ATP + L-Proline + tRNA(Pro) <=> AMP + Diphosphate + L-Prolyl-tRNA(Pro) (R03661, EC 6.1.1.15). Catalysed by prolyl-tRNA synthetase: EP13_12885.
- L-Serine => L-Seryl-tRNA(Ser). ATP + L-Serine + tRNA(Ser) <=> AMP + Diphosphate + L-Seryl-tRNA(Ser) (R03662, EC 6.1.1.11). Catalysed by seryl-tRNA synthetase: EP13_10460.
- L-Threonine => L-Threonyl-tRNA(Thr). ATP + L-Threonine + tRNA(Thr) <=> AMP + Diphosphate + L-Threonyl-tRNA(Thr) (R03663, EC 6.1.1.3). Catalysed by threonyl-tRNA synthetase: thrS (EP13_08035).
- L-Tryptophan => L-Tryptophanyl-tRNA(Trp). ATP + L-Tryptophan + tRNA(Trp) <=> AMP + Diphosphate + L-Tryptophanyl-tRNA(Trp) (R03664, EC 6.1.1.2). Catalysed by tryptophanyl-tRNA synthetase: EP13_02200.
- L-Valine => L-Valyl-tRNA(Val). ATP + L-Valine + tRNA(Val) <=> AMP + Diphosphate + L-Valyl-tRNA(Val) (R03665, EC 6.1.1.9). Catalysed by valyl-tRNA synthetase: EP13_15315.
- L-Aspartate => L-Aspartyl-tRNA(Asp). tRNA(Asp) + L-Aspartate + ATP <=> L-Aspartyl-tRNA(Asp) + Diphosphate + AMP (R05577, EC 6.1.1.12). Catalysed by aspartyl-tRNA synthetase: EP13_06725.
- L-Glutamate => L-Glutamyl-tRNA(Glu). tRNA(Glu) + L-Glutamate + ATP <=> L-Glutamyl-tRNA(Glu) + Diphosphate + AMP (R05578, EC 6.1.1.17). Catalysed by glutamyl-tRNA synthetase: EP13_07140.
- L-Serine => L-Seryl-tRNA(Sec). ATP + L-Serine + tRNA(Sec) <=> AMP + Diphosphate + L-Seryl-tRNA(Sec) (R08218, EC 6.1.1.11). Catalysed by seryl-tRNA synthetase: EP13_10460.

## Other genes on the map
- EP13_07145: tRNA-Ala [K14218]
- EP13_12415: tRNA-Ala [K14218]
- EP13_00385: tRNA-Arg [K14219]
- EP13_04900: tRNA-Arg [K14219]
- EP13_05415: tRNA-Arg [K14219]
- EP13_05420: tRNA-Arg [K14219]
- EP13_12860: tRNA-Arg [K14219]
- EP13_06335: tRNA-Asn [K14220]
- EP13_06340: tRNA-Asn [K14220]
- EP13_08430: tRNA-Asp [K14221]
- EP13_08435: tRNA-Asp [K14221]
- EP13_08440: tRNA-Asp [K14221]
- EP13_08445: tRNA-Asp [K14221]
- EP13_10345: tRNA-Cys [K14222]
- EP13_07570: tRNA-Gln [K14223]
- EP13_07585: tRNA-Gln [K14223]
- EP13_07595: tRNA-Gln [K14223]
- EP13_07660: tRNA-Gln [K14223]
- EP13_07150: tRNA-Glu [K14224]
- EP13_07155: tRNA-Glu [K14224]
- EP13_07160: tRNA-Glu [K14224]
- EP13_02465: tRNA-Gly [K14225]
- EP13_02470: tRNA-Gly [K14225]
- EP13_10350: tRNA-Gly [K14225]
- EP13_12855: tRNA-His [K14226]
- EP13_12410: tRNA-Ile [K14227]
- EP13_07575: tRNA-Leu [K14228]
- EP13_07590: tRNA-Leu [K14228]
- EP13_07600: tRNA-Leu [K14228]
- EP13_09220: tRNA-Leu [K14228]
- EP13_10340: tRNA-Leu [K14228]
- EP13_12850: tRNA-Leu [K14228]
- EP13_15395: tRNA-Leu [K14228]
- EP13_06785: tRNA-Lys [K14229]
- EP13_06790: tRNA-Lys [K14229]
- EP13_06795: tRNA-Lys [K14229]
- EP13_04365: tRNA-Met [K14230]
- EP13_07580: tRNA-Met [K14230]
- EP13_07605: tRNA-Met [K14230]
- EP13_08655: tRNA-Met [K14230]
- EP13_08660: tRNA-Met [K14230]
- EP13_01305: tRNA-Phe [K14231]
- EP13_11840: tRNA-Pro [K14232]
- EP13_12845: tRNA-Pro [K14232]
- EP13_12865: tRNA-Pro [K14232]
- EP13_05410: tRNA-Ser [K14233]
- EP13_06805: tRNA-Ser [K14233]
- EP13_10385: tRNA-Ser [K14233]
- EP13_10410: tRNA-Ser [K14233]
- EP13_02590: tRNA-Thr [K14234]
- EP13_05605: tRNA-Trp [K14235]
- EP13_17280: tRNA-Trp [K14235]
- EP13_07125: tRNA-Val [K14237]
- EP13_07130: tRNA-Val [K14237]
- EP13_07135: tRNA-Val [K14237]
- EP13_07840: tRNA-Val [K14237]
